# Amino sugar and nucleotide sugar metabolism - Lepisosteus oculatus (spotted gar)
KEGG pathway loc00520
Organism: Lepisosteus oculatus (spotted gar) (Eukaryotes > Animals > Fishes > other Actinopterygii)
The steps and any description are KEGG's general ones. This genome's genes are matched to them by orthology.
Class: Metabolism > Glycan biosynthesis and metabolism

UDP-GlcNAc biosynthesis, eukaryotes, Fru-6P => UDP-GlcNAc (module M00892, complete in this genome)
(1) D-Fructose 6-phosphate => D-Glucosamine 6-phosphate. L-Glutamine + D-Fructose 6-phosphate <=> L-Glutamate + D-Glucosamine 6-phosphate (R00768, EC 2.6.1.16). Catalysed by glutamine---fructose-6-phosphate transaminase (isomerizing): gfpt2 (102688369), gfpt1 (102690721).
(2) D-Glucosamine 6-phosphate => N-Acetyl-D-glucosamine 6-phosphate. Acetyl-CoA + D-Glucosamine 6-phosphate <=> CoA + N-Acetyl-D-glucosamine 6-phosphate (R02058, EC 2.3.1.4). Catalysed by glucosamine-phosphate N-acetyltransferase: gnpnat1 (102683317).
(3) N-Acetyl-D-glucosamine 6-phosphate <=> N-Acetyl-alpha-D-glucosamine 1-phosphate (R08193, EC 5.4.2.3). Catalysed by phosphoacetylglucosamine mutase: pgm3 (102682691).
(4) N-Acetyl-alpha-D-glucosamine 1-phosphate => UDP-N-acetyl-alpha-D-glucosamine. UTP + N-Acetyl-alpha-D-glucosamine 1-phosphate <=> Diphosphate + UDP-N-acetyl-alpha-D-glucosamine (R00416, EC 2.7.7.23). Catalysed by UDP-N-acetylglucosamine/UDP-N-acetylgalactosamine diphosphorylase: uap1l1 (102695498), uap1 (102698700).

UDP-Glc biosynthesis, Glc => UDP-Glc (module M00549, complete in this genome)
(1) alpha-D-Glucose => alpha-D-Glucose 6-phosphate. ATP + alpha-D-Glucose <=> ADP + alpha-D-Glucose 6-phosphate (R01786, EC 2.7.1.1, 2.7.1.2). Catalysed by hexokinase: hk3 (102687490), hkdc1 (102687955), hk1 (102695978), hk2 (102698058); glucokinase: gck (102694132).
(2) alpha-D-Glucose 6-phosphate <=> D-Glucose 1-phosphate. D-Glucose 1-phosphate <=> alpha-D-Glucose 6-phosphate (R00959, EC 5.4.2.2). Catalysed by phosphoglucomutase: pgm1 (102697370); phosphoglucomutase / phosphopentomutase: pgm2 (102689925).
(3) D-Glucose 1-phosphate <=> UDP-glucose. UTP + D-Glucose 1-phosphate <=> Diphosphate + UDP-glucose (R00289, EC 2.7.7.9). Catalysed by UTP--glucose-1-phosphate uridylyltransferase: ugp2b (102688474).

GDP-Man biosynthesis, Man => GDP-Man (module M01015, complete in this genome)
(1) D-Mannose => D-Mannose 6-phosphate. ATP + D-Mannose <=> ADP + D-Mannose 6-phosphate (R01326, EC 2.7.1.1). Catalysed by hexokinase: hk3, hkdc1, hk1, hk2.
(2) D-Mannose 6-phosphate <=> D-Mannose 1-phosphate (R01818, EC 5.4.2.8). Catalysed by phosphomannomutase: pmm1 (102695678), pmm2 (102696926).
(3) D-Mannose 1-phosphate <=> GDP-mannose. GTP + D-Mannose 1-phosphate <=> Diphosphate + GDP-mannose (R00885, EC 2.7.7.13). Catalysed by mannose-1-phosphate guanylyltransferase: gmppaa (102683607), gmppb (102695331).

UDP-Gal biosynthesis, Gal => UDP-Gal (module M00554, complete in this genome)
(1) alpha-D-Galactose => alpha-D-Galactose 1-phosphate. ATP + alpha-D-Galactose <=> ADP + alpha-D-Galactose 1-phosphate (R01092, EC 2.7.1.6). Catalysed by galactokinase: galk1 (102692960).
(2) alpha-D-Galactose 1-phosphate <=> UDP-alpha-D-galactose. UDP-glucose + alpha-D-Galactose 1-phosphate <=> D-Glucose 1-phosphate + UDP-alpha-D-galactose (R00955, EC 2.7.7.12). Catalysed by UDPglucose--hexose-1-phosphate uridylyltransferase: galt (102691861).

GDP-L-Fuc biosynthesis, L-Fuc => GDP-L-Fuc (module M01001, complete in this genome)
(1) L-Fucose => L-Fucose 1-phosphate. ATP + L-Fucose <=> ADP + L-Fucose 1-phosphate (R03161, EC 2.7.1.52). Catalysed by fucokinase: fcsk (102688745).
(2) L-Fucose 1-phosphate <=> GDP-L-fucose. GTP + L-Fucose 1-phosphate <=> Diphosphate + GDP-L-fucose (R01951, EC 2.7.7.30). Catalysed by fucose-1-phosphate guanylyltransferase: fpgt (102695472).

UDP-Xyl/L-Ara biosynthesis, UDP-Glc => UDP-Xyl => UDP-L-Ala (module M00997, partly present)
(1) UDP-glucose => UDP-glucuronate. UDP-glucose + H2O + 2 NAD+ <=> UDP-glucuronate + 2 NADH + 2 H+ (R00286, EC 1.1.1.22). Catalysed by UDPglucose 6-dehydrogenase: ugdh (102697611), 102697883.
(2) UDP-glucuronate => UDP-D-xylose. UDP-glucuronate <=> UDP-D-xylose + CO2 (R01384, EC 4.1.1.35). Catalysed by UDP-glucuronate decarboxylase: uxs1 (102697255).
(3) UDP-D-xylose <=> UDP-L-arabinose. Reaction R01473. No gene is listed for this step.

Further reactions
* N-Acetyl-alpha-D-galactosamine 1-phosphate <=> UDP-N-acetyl-D-galactosamine. UTP + N-Acetyl-alpha-D-galactosamine 1-phosphate <=> Diphosphate + UDP-N-acetyl-D-galactosamine (R10183, EC 2.7.7.83). Catalysed by UDP-N-acetylglucosamine/UDP-N-acetylgalactosamine diphosphorylase: uap1l1, uap1.
* N-Acetyl-D-glucosamine => N-Acetyl-D-glucosamine 6-phosphate. ATP + N-Acetyl-D-glucosamine <=> ADP + N-Acetyl-D-glucosamine 6-phosphate (R01201, EC 2.7.1.59). Catalysed by N-acetylglucosamine kinase: nagk (102682297).
* D-Fructose 6-phosphate <=> D-Mannose 6-phosphate. D-Mannose 6-phosphate <=> D-Fructose 6-phosphate (R00772, EC 5.3.1.8). Catalysed by mannose-6-phosphate isomerase: mpi (102694204).
* UDP-glucose <=> UDP-alpha-D-galactose (R00291, EC 5.1.3.2). Catalysed by UDP-glucose 4-epimerase: gale (102697032).
* D-Glucuronate => D-Glucuronate 1-phosphate. ATP + D-Glucuronate <=> ADP + D-Glucuronate 1-phosphate (R01476, EC 2.7.1.43). Catalysed by glucuronokinase: gkup (102683076).
* D-Glucosamine 6-phosphate => D-Fructose 6-phosphate. D-Glucosamine 6-phosphate + H2O <=> D-Fructose 6-phosphate + Ammonia (R00765, EC 3.5.99.6). Catalysed by glucosamine-6-phosphate deaminase: gnpda1 (102697618), gnpda2 (102698404).
* UDP-N-acetyl-alpha-D-glucosamine => Chitin. UDP-N-acetyl-alpha-D-glucosamine + Chitin <=> UDP + Chitin (R02335, EC 2.4.1.16). Catalysed by chitin synthase: chs1 (107079351).
* Chitin => N-Acetyl-D-glucosamine. Chitin + H2O <=> N-Acetyl-D-glucosamine + Chitin (R01206, EC 3.2.1.14). Catalysed by chitinase: chi3l2 (102685717), 102686931, 102687133, 102688902, 102691530, 102692878.
* N-Acetyl-D-glucosamine <=> N-Acetyl-D-mannosamine (R01207, EC 5.1.3.8). Catalysed by N-acylglucosamine 2-epimerase: renbp (102691182).
* N-Acetyl-D-mannosamine => N-Acetyl-D-mannosamine 6-phosphate. ATP + N-Acetyl-D-mannosamine <=> ADP + N-Acetyl-D-mannosamine 6-phosphate (R02705, EC 2.7.1.60). Catalysed by bifunctional UDP-N-acetylglucosamine 2-epimerase / N-acetylmannosamine kinase: gne (102687010).
* N-Acetyl-D-glucosamine 6-phosphate => D-Glucosamine 6-phosphate. N-Acetyl-D-glucosamine 6-phosphate + H2O <=> D-Glucosamine 6-phosphate + Acetate (R02059, EC 3.5.1.25). Catalysed by N-acetylglucosamine-6-phosphate deacetylase: amdhd2 (102697175).
* D-Glucosamine => D-Glucosamine 6-phosphate. ATP + D-Glucosamine <=> ADP + D-Glucosamine 6-phosphate (R01961, EC 2.7.1.1). Catalysed by hexokinase: hk3, hkdc1, hk1, hk2.
* Chitin => Chitobiose. Chitin + H2O <=> Chitobiose + Chitin (R02334, EC 3.2.1.14). Catalysed by chitinase: chi3l2, 102686931, 102687133, 102688902, 102691530, 102692878.
* Chitobiose => N-Acetyl-D-glucosamine. Chitobiose + H2O <=> 2 N-Acetyl-D-glucosamine (R00022, EC 3.2.1.52). Catalysed by hexosaminidase: hexa (102687947), hexb (102690177).
* alpha-D-Glucose 6-phosphate <=> beta-D-Fructose 6-phosphate (R02740, EC 5.3.1.9). Catalysed by glucose-6-phosphate isomerase: gpib (102692516).
* alpha-D-Glucose 6-phosphate <=> D-Fructose 6-phosphate (R13199, EC 5.3.1.9). Catalysed by glucose-6-phosphate isomerase: gpib.
* D-Fructose => D-Fructose 6-phosphate. ATP + D-Fructose <=> ADP + D-Fructose 6-phosphate (R00760, EC 2.7.1.1). Catalysed by hexokinase: hk3, hkdc1, hk1, hk2.
* N-Acetyl-D-galactosamine => N-Acetyl-alpha-D-galactosamine 1-phosphate. N-Acetyl-D-galactosamine + ATP <=> N-Acetyl-alpha-D-galactosamine 1-phosphate + ADP (R08967, EC 2.7.1.157). Catalysed by N-acetylgalactosamine kinase: galk2 (102690729).

Modules complete in this genome
* UDP-Glc biosynthesis, Glc => UDP-Glc (M00549)
* UDP-Gal biosynthesis, Gal => UDP-Gal (M00554)
* UDP-GlcNAc biosynthesis, eukaryotes, Fru-6P => UDP-GlcNAc (M00892)
* UDP-GlcNAc biosynthesis, GlcNAc => UDP-GlcNAc (M01003)
* GDP-Man biosynthesis, Man => GDP-Man (M01015)
* GDP-L-Fuc biosynthesis, L-Fuc => GDP-L-Fuc (M01001)
* GDP-Man biosynthesis, Fru-6P => GDP-Man (M01000)
